Methionine Metabolism in Desulfovibrio fairfieldensis CCUG 45958
Subsystem of EMBL GEMs Desulfovibrio fairfieldensis CCUG 45958, a genome-scale metabolic model of Desulfovibrio fairfieldensis CCUG 45958. It holds 13 reactions and 8 genes.
The model file names no subsystems; reactions are grouped by the subsystem or pathway that their identifiers have in BiGG, VMH, KEGG or MetaCyc, so a group may be only a fragment of its pathway.

reaction | equation | compartment | EC | gene rule | PMID
HSERTA: Homoserine O trans acetylase | Acetyl-CoA + L-Homoserine ⇌ Coenzyme A + O Acetyl L homoserine | cytosol | 2.3.1.31 | WP_009302355.1 or WP_062252595.1 | -
AHSERL2: O acetylhomoserine  thiol  lyase | Hydrogen sulfide + O Acetyl L homoserine → Acetate + H+ + L-Homocysteine | cytosol | 2.5.1.49 | WP_062251943.1 or WP_062252595.1 | -
AHCi: Adenosylhomocysteinase | S-Adenosyl-L-homocysteine + H2O ⇌ Adenosine + L-Homocysteine | cytosol | 3.3.1.1 | WP_062254127.1 | -
METS: Methionine synthase | 5-Methyltetrahydrofolate + L-Homocysteine → H+ + L-Methionine + 5,6,7,8-Tetrahydrofolate | cytosol | 2.1.1.13 | WP_062251959.1 or WP_062254278.1 | -
METAT: Methionine adenosyltransferase | ATP + H2O + L-Methionine → S-Adenosyl-L-methionine + Phosphate + Diphosphate | cytosol | 2.5.1.6 | WP_009303238.1 | -
CYTOM: Cytosine 5 methyltransferase | S-Adenosyl-L-methionine + Cytosine ⇌ S-Adenosyl-L-homocysteine + H+ + 5-Methylcytosine | cytosol | 2.1.1.37 | - | -
METOX1s: Methionine oxidation (spontaneous) | Hydrogen peroxide + L-Methionine → H2O + L-Methionine Sulfoxide | cytosol | - | none (spontaneous) | -
METSOXR1: L-methionine-S-oxide reductase | L-Methionine Sulfoxide + Reduced thioredoxin → H2O + L-Methionine + Oxidized thioredoxin | cytosol | 1.8.4.14 | WP_062254657.1 | -
METOX2s: Methionine oxidation 2 (spontaneous) | Hydrogen peroxide + L-Methionine → H2O + L-methionine-R-sulfoxide | cytosol | - | none (spontaneous) | -
METSOXR2: L-methionine-R-sulfoxide reductase | L-methionine-R-sulfoxide + Reduced thioredoxin → H2O + L-Methionine + Oxidized thioredoxin | cytosol | 1.8.4.14 | WP_062254657.1 | -
METS_1: METS | 5-Methyltetrahydrofolate + L-Homocysteine → L-Methionine + 5,6,7,8-Tetrahydrofolate | cytosol | 2.1.1.13 | WP_062254278.1 | -
HSST: Homoserine O-succinyltransferase | L-Homoserine + Succinyl-CoA → Coenzyme A + O-Succinyl-L-homoserine | cytosol | 2.3.1.46 | WP_009302355.1 | -
SHSL2r: O-succinylhomoserine lyase (H2S) | Hydrogen sulfide + O-Succinyl-L-homoserine → H+ + L-Homocysteine + Succinate | cytosol | 2.5.1.48 | WP_062252595.1 | -

Genes: WP_062254127.1, WP_062251943.1, WP_062252595.1, WP_009302355.1, WP_009303238.1, WP_062251959.1, WP_062254278.1, WP_062254657.1